LPS core biosynthesis in Thermosinus thermophiluss DSM 23256

Class: Bacterial outer membrane biogenesis. Proteins placed by automatic annotation (unreviewed entries).

Member: lipid IVA 3-deoxy-D-manno-octulosonic acid transferase (EC 2.4.99.12). Genes: SAMN05660235_02526 (A0A1G7NE44)
  lipid IVA (E. coli) + CMP-3-deoxy-beta-D-manno-octulosonate = alpha-Kdo-(2->6)-lipid IVA (E. coli) + CMP + H(+) [RHEA:28066]
